Cysteine and methionine metabolism in Megasphaera sp. BL7 & NM10 (metagenomic species pangenome msp_0197)
Subsystem of Gut microbiome atlas model msp_0197, a genome-scale metabolic model of Megasphaera sp. BL7 & NM10 (metagenomic species pangenome msp_0197). It holds 32 reactions.
The model file names no subsystems; reactions are grouped by the subsystem or pathway that their identifiers have in BiGG, VMH, KEGG or MetaCyc, so a group may be only a fragment of its pathway.

1. serine O-acetyltransferase (rxn00423), EC 2.3.1.30
   Acetyl-CoA + L-Serine -> CoA + O-Acetyl-L-serine  (cytosol)

2. O3-Acetyl-L-serine acetate-lyase (adding hydrogen sulfide) (rxn00649), EC 2.5.1.47, 2.5.1.65, 4.2.99.8
   H2S + O-Acetyl-L-serine -> Acetate + H+ + L-Cysteine  (cytosol)

3. O-Acetyl-L-homoserine succinate-lyase (adding cysteine) (rxn02302), EC 2.5.1.49, 4.2.99.9
   L-Cysteine + O-Acetyl-L-homoserine <-> Acetate + Cystathionine  (cytosol)

4. L-Cysteine L-homocysteine-lyase (deaminating) (rxn00566), EC 4.1.99.1, 4.4.1.1, 4.4.1.8
   H2O + L-Cysteine -> NH3 + Pyruvate + H2S  (cytosol)

5. L-Cystine Lysteine-lyase (deaminating) (rxn01735), EC 4.4.1.1, 4.4.1.8
   H2O + L-Cystine <-> NH3 + Pyruvate + Thiocysteine  (cytosol)

6. O-Acetyl-L-homoserine acetate-lyase (adding methanethiol) (rxn00952), EC 2.5.1.49, 4.2.99.8, 4.2.99.10
   H2S + O-Acetyl-L-homoserine -> Acetate + H+ + Homocysteine  (cytosol)

7. S-Adenosyl-L-homocysteine hydrolase (rxn00141), EC 3.3.1.1
   Adenosine + Homocysteine -> H2O + S-Adenosyl-homocysteine  (cytosol)

8. S-Adenosyl-L-homocysteine homocysteinylribohydrolase (rxn00143), EC 3.2.2.9
   H2O + S-Adenosyl-homocysteine <-> Adenine + S-Ribosylhomocysteine  (cytosol)

9. Methylthioadenosine methylthioribohydrolase (rxn01021), EC 3.2.2.16, 3.2.2.9
   H2O + 5-Methylthioadenosine <-> Adenine + 5-Methylthio-D-ribose  (cytosol)

10. 5'-Methylthioadenosine:orthophosphate (rxn01022), EC 2.4.2.28
   Phosphate + H+ + 5-Methylthioadenosine <-> Adenine + methylthioribose-1-phosphate  (cytosol)

11. 5-Methylthio-5-deoxy-D-ribose-1-phosphate ketol-isomerase (rxn03057), EC 5.3.1.23
   methylthioribose-1-phosphate <-> methylthioribulose-1-phosphate  (cytosol)

12. S-Methyl-5-thio-D-ribulose-1-phosphate hydro-lyase (rxn05104), EC 4.2.1.109
   methylthioribulose-1-phosphate -> H2O + 2,3-diketo5-methylthio-1-phosphopentane  (cytosol)

13. S-Adenosyl-L-methionine:L-homocysteine S-methyltransferase (rxn00452), EC 2.1.1.10
   S-Adenosyl-L-methionine + Homocysteine -> S-Adenosyl-homocysteine + L-Methionine + H+  (cytosol)

14. ATP:L-methione S-adenosyltransferase (rxn00126), EC 2.5.1.6
   H2O + ATP + L-Methionine <-> Phosphate + PPi + S-Adenosyl-L-methionine  (cytosol)

15. S-Adenosyl-L-methionine carboxy-lyase (rxn00127), EC 4.1.1.50
   S-Adenosyl-L-methionine + H+ -> CO2 + S-Adenosylmethioninamine  (cytosol)

16. S-Adenosylmethioninamine:putrescine 3-aminopropyltransferase (rxn01406), EC 2.5.1.16
   Putrescine + S-Adenosylmethioninamine -> H+ + 5-Methylthioadenosine + Spermidine  (cytosol)

17. S-Adenosylmethioninamine:putrescine 3-aminopropyltransferase (rxn02061), EC 2.5.1.16, 2.5.1.22
   Spermidine + S-Adenosylmethioninamine -> H+ + 5-Methylthioadenosine + Spermine  (cytosol)

18. L-Methionine methanethiol-lyase (deaminating) (rxn00456), EC 4.4.1.11
   H2O + L-Methionine <-> NH3 + 2-Oxobutyrate + MTTL  (cytosol)

19. 2-keto-4-methylthiobutyrate transamination (rxn05108), EC 2.6.1.5, 2.6.1.57
   L-Glutamate + 4-methylthio 2-oxobutyrate <-> 2-Oxoglutarate + L-Methionine  (cytosol)

20. L-Cysteine:2-oxoglutarate aminotransferase (rxn00647), EC 2.6.1.3, 2.6.1.1
   2-Oxoglutarate + L-Cysteine <-> L-Glutamate + Mercaptopyruvate  (cytosol)

21. L-Cysteate:2-oxoglutarate aminotransferase (rxn01757), EC 2.6.1.1
   2-Oxoglutarate + L-Cysteate <-> L-Glutamate + 3-Sulfopyruvate  (cytosol)

22. 3-Sulfino-L-alanine:2-oxoglutarate aminotransferase (rxn01906), EC 2.6.1.1
   L-Glutamate + 3-Sulfinopyruvate -> 2-Oxoglutarate + 3-Sulfinoalanine  (cytosol)

23. 3-Mercaptolactate:NAD+ oxidoreductase (rxn02228), EC 1.1.1.27
   NADH + H+ + Mercaptopyruvate -> NAD + 3-Mercaptolactate  (cytosol)

24. 5-Methyltetrahydrofolate:L-homocysteine S-methyltransferase (rxn00693), EC 2.1.1.13, 2.1.1.14
   5-Methyltetrahydrofolate + Homocysteine -> L-Methionine + Tetrahydrofolate  (cytosol)

25. O-Succinyl-L-homoserine succinate-lyase (adding cysteine) (rxn05957), EC 2.5.1.48, 4.2.99.9, 2.5.1.-
   H2S + O-Succinyl-L-homoserine -> Succinate + H+ + Homocysteine  (cytosol)

26. L-Serine hydro-lyase (deaminating) (rxn00426), EC 4.3.1.17
   L-Serine <-> H2O + Dehydroalanine  (cytosol)

27. Acetyl-CoA:L-homoserine O-acetyltransferase (rxn01303), EC 2.3.1.31
   Acetyl-CoA + L-Homoserine -> CoA + O-Acetyl-L-homoserine  (cytosol)

28. O-Acetyl-L-homoserine acetate-lyase (adding methanethiol) (rxn06078), EC 2.5.1.49
   H2S2O3 + O-Acetyl-L-homoserine + trdrd -> Acetate + Sulfite + Homocysteine + trdox  (cytosol)

29. Succinyl-CoA:L-homoserine O-succinyltransferase (rxn01304), EC 2.3.1.46
   Succinyl-CoA + L-Homoserine -> CoA + O-Succinyl-L-homoserine  (cytosol)

30. O-Succinyl-L-homoserine succinate-lyase (adding cysteine) (rxn00740), EC 2.5.1.48, 4.2.99.9
   H2O + O-Succinyl-L-homoserine -> NH3 + Succinate + H+ + 2-Oxobutyrate  (cytosol)

31. D-Cysteine sulfide-lyase (deaminating) (rxn01365), EC 4.4.1.15
   H2O + D-Cysteine -> NH3 + Pyruvate + H2S  (cytosol)

32. L-cysteate bisulfite-lyase (deaminating) (rxn07450), EC 4.4.1.25
   H2O + L-Cysteate -> NH3 + Pyruvate + Sulfite  (cytosol)